Escherichia coli WP2-W18-CRE-03
===============================

Carbohydrate-active enzymes of this genome, by CAZy family (locus or protein name [GenBank protein]).
Taxonomy ID: 562
Lineage: cellular organisms; Bacteria; Pseudomonadati; Pseudomonadota; Gammaproteobacteria; Enterobacterales; Enterobacteriaceae; Escherichia
Glycoside Hydrolases (GH) in 13 proteins; GlycosylTransferases (GT) in 4 proteins

GH2 (3): WP2W18C03_20300 (fragment) [BBQ21141.1]; WP2W18C03_33600 (LacZ) [BBQ22471.1]; WP2W18C03_06140 (EbgA) [BBQ19725.1]
GH24 (3): WP2W18C03_29350 (RrrD) [BBQ22046.1]; WP2W18C03_22620 (RrrD) [BBQ21373.1]; WP2W18C03_24130 [BBQ21524.1]
GH31 (2): WP2W18C03_42480 (YihQ) [BBQ23359.1]; WP2W18C03_00480 [BBQ19159.1]
GH38 (1): WP2W18C03_30040 [BBQ22115.1]
GH63 (1): WP2W18C03_06100 [BBQ19721.1]
GH186 (2): WP2W18C03_26340 (MdoG) [BBQ21745.1]; WP2W18C03_22050 (MdoD) [BBQ21316.1]
GHnc (1): WP2W18C03_25870 (YceG) [BBQ21698.1]
GT119 (2): WP2W18C03_30920 (MrdB) [BBQ22203.1]; WP2W18C03_36050 (FtsW) [BBQ22716.1]
GT120 (1): WP2W18C03_43280 (WzyE) [BBQ23439.1]
GT121 (1): WP2W18C03_00810 (WaaL) [BBQ19192.1]